KBase model GCF_000830985.1: Terpenoid backbone biosynthesis
Organism: Marinobacter similis
12 reactions and 4 genes.
The model file names no subsystems; reactions are grouped by the subsystem or pathway that their identifiers have in BiGG, VMH, KEGG or MetaCyc, so a group may be only a fragment of its pathway.

- NADPH + H+ + 1-Hydroxy-2-methyl-2-butenyl 4-diphosphate => H2O + NADP + DMAPP in the cytosol. dimethyallyl diphosphate:NADP+ oxidoreductase (EC 1.17.1.2), encoded by AU14_RS13655.
- Isopentenyldiphosphate + DMAPP => PPi + H+ + Geranyldiphosphate in the cytosol. Dimethylallyl-diphosphate:isopentenyl-diphosphate (EC 2.5.1.1), no gene assigned.
- Isopentenyldiphosphate + Geranyldiphosphate => PPi + H+ + Farnesyldiphosphate in the cytosol. Geranyl-diphosphate:isopentenyl-diphosphate geranyltrans-transferase (EC 2.5.1.10), no gene assigned.
- 8 Isopentenyldiphosphate + Farnesyldiphosphate <=> 8 PPi + 8 H+ + Bactoprenyl diphosphate in the cytosol. Undecaprenyl diphosphate synthase (EC 2.5.1.31), encoded by AU14_RS16210.
- 3 Isopentenyldiphosphate + Farnesyldiphosphate => 3 PPi + 3 H+ + all-trans-Hexaprenyl diphosphate in the cytosol. (2E,6E)-farnesyl-diphosphate:isopentenyl-diphosphate farnesyltranstransferase (adding 3 isopentenyl units) (EC 2.5.1.83), no gene assigned.
- NADH + H+ + 1-Hydroxy-2-methyl-2-butenyl 4-diphosphate => H2O + NAD + DMAPP in the cytosol. 1-hydroxy-2-methyl-2-(E)-butenyl 4-diphosphate reductase (dmpp) (EC 1.17.1.2), encoded by AU14_RS13655.
- NADH + H+ + 1-Hydroxy-2-methyl-2-butenyl 4-diphosphate => H2O + NAD + Isopentenyldiphosphate in the cytosol. isopentenyl-diphosphate:NAD+ oxidoreductase (EC 1.17.1.2), encoded by AU14_RS13655.
- NADPH + H+ + 1-Hydroxy-2-methyl-2-butenyl 4-diphosphate => H2O + NADP + Isopentenyldiphosphate in the cytosol. isopentenyl-diphosphate:NAD(P)+ oxidoreductase (EC 1.17.1.2), encoded by AU14_RS13655.
- NADPH + H+ + 1-deoxy-D-xylulose5-phosphate => NADP + 2-C-methyl-D-erythritol4-phosphate in the cytosol. 1-Deoxy-D-xylulose-5-phosphate isomeroreductase (EC 1.1.1.267), no gene assigned.
- CTP + 2-C-methyl-D-erythritol4-phosphate => PPi + 4--cytidine5-diphospho-2-C-methyl-D-erythritol in the cytosol. CTP: 2-C-Methyl-D-erythritol 4-phosphate cytidylyltransferase (EC 2.7.7.60), no gene assigned.
- ATP + 4--cytidine5-diphospho-2-C-methyl-D-erythritol <=> ADP + H+ + 2-phospho-4--cytidine5-diphospho-2-C-methyl-D-erythritol in the cytosol. ATP:4-(Cytidine 5'-diphospho)-2-C-methyl-D-erythritol 2-phosphotransferase (EC 2.7.1.148), encoded by AU14_RS08885.
- 2-phospho-4--cytidine5-diphospho-2-C-methyl-D-erythritol <=> CMP + 2-C-methyl-D-erythritol2-4-cyclodiphosphate in the cytosol. 2-Phospho-4-(cytidine 5'-diphospho)-2-C-methyl-D-erythritol CMP-lyase (cyclizing) (EC 4.6.1.12), encoded by AU14_RS16585.

Genes: AU14_RS13655, AU14_RS16585, AU14_RS08885, AU14_RS16210